A KEGG organism pathway
Organism: Acanthopagrus latus (yellowfin seabream) (Eukaryotes > Animals > Fishes > other Teleostei)
Derived from the reference map by orthology, which does not show that the pathway is active here.

Reaction sequence 1:
1. UDP-N-acetyl-alpha-D-glucosamine => N-Acetyl-D-mannosamine. UDP-N-acetyl-alpha-D-glucosamine + H2O <=> N-Acetyl-D-mannosamine + UDP (R00414, EC 3.2.1.183). Catalysed by bifunctional UDP-N-acetylglucosamine 2-epimerase / N-acetylmannosamine kinase: gne (119017552).
2. N-Acetyl-D-mannosamine => N-Acetyl-D-mannosamine 6-phosphate. ATP + N-Acetyl-D-mannosamine <=> ADP + N-Acetyl-D-mannosamine 6-phosphate (R02705, EC 2.7.1.60). Catalysed by bifunctional UDP-N-acetylglucosamine 2-epimerase / N-acetylmannosamine kinase: gne.
3. N-Acetyl-D-mannosamine 6-phosphate <=> N-Acetylneuraminate 9-phosphate. N-Acetylneuraminate 9-phosphate + Orthophosphate <=> N-Acetyl-D-mannosamine 6-phosphate + Phosphoenolpyruvate + H2O (R04435, EC 2.5.1.56, 2.5.1.57). Catalysed by sialic acid synthase: 119028006.
4. N-Acetylneuraminate 9-phosphate => N-Acetylneuraminate. N-Acetylneuraminate 9-phosphate + H2O <=> N-Acetylneuraminate + Orthophosphate (R01805, EC 3.1.3.29). Catalysed by N-acylneuraminate-9-phosphatase: 119033693.
5. N-Acetylneuraminate <=> CMP-N-acetylneuraminate. CTP + N-Acetylneuraminate <=> Diphosphate + CMP-N-acetylneuraminate (R01117, EC 2.7.7.43). Catalysed by N-acylneuraminate/3-deoxy-D-glycero-D-galacto-nononate cytidylyltransferase: cmasa (119027006).
6. CMP-N-acetylneuraminate => CMP-N-glycoloylneuraminate. CMP-N-acetylneuraminate + 2 Ferrocytochrome b5 + Oxygen + 2 H+ <=> CMP-N-glycoloylneuraminate + 2 Ferricytochrome b5 + H2O (R01115, EC 1.14.18.2). Catalysed by CMP-N-acetylneuraminate monooxygenase: cmah (119032359).

Reaction sequence 2:
1. GDP-mannose => GDP-4-dehydro-6-deoxy-D-mannose. GDP-mannose <=> GDP-4-dehydro-6-deoxy-D-mannose + H2O (R00888, EC 4.2.1.47). Catalysed by GDPmannose 4,6-dehydratase: gmds (119029149).
2. GDP-4-dehydro-6-deoxy-D-mannose => GDP-L-fucose. GDP-L-fucose + NADP+ <=> GDP-4-dehydro-6-deoxy-D-mannose + NADPH + H+ (R05692, EC 1.1.1.271). Catalysed by GDP-L-fucose synthase: 119014373, 119014374, 119014795, 119017570, 119029229.

Further reactions:
  UDP-glucose => UDP-glucuronate. UDP-glucose + H2O + 2 NAD+ <=> UDP-glucuronate + 2 NADH + 2 H+ (R00286, EC 1.1.1.22). Catalysed by UDPglucose 6-dehydrogenase: ugdh (119018093).
  dTDP-glucose => dTDP-4-oxo-6-deoxy-D-glucose. dTDP-glucose <=> dTDP-4-oxo-6-deoxy-D-glucose + H2O (R06513, EC 4.2.1.46). Catalysed by dTDP-glucose 4,6-dehydratase: 119015101.
  D-Mannose 6-phosphate => 3-Deoxy-D-glycero-D-galacto-non-2-ulopyranosonate 9-phosphate. Phosphoenolpyruvate + D-Mannose 6-phosphate + H2O <=> 3-Deoxy-D-glycero-D-galacto-non-2-ulopyranosonate 9-phosphate + Orthophosphate (R11439, EC 2.5.1.132). Catalysed by sialic acid synthase: 119028006.
  3-Deoxy-D-glycero-D-galacto-non-2-ulopyranosonate => CMP-3-deoxy-D-glycero-D-galacto-non-2-ulopyranosonate. CTP + 3-Deoxy-D-glycero-D-galacto-non-2-ulopyranosonate <=> Diphosphate + CMP-3-deoxy-D-glycero-D-galacto-non-2-ulopyranosonate (R11441, EC 2.7.7.92). Catalysed by N-acylneuraminate/3-deoxy-D-glycero-D-galacto-nononate cytidylyltransferase: cmasa.
  D-Mannose 1-phosphate <=> GDP-mannose. GTP + D-Mannose 1-phosphate <=> Diphosphate + GDP-mannose (R00885, EC 2.7.7.13). Catalysed by mannose-1-phosphate guanylyltransferase: gmppb (119021803), gmppaa (119026364).
  Ferrocytochrome b5 + N-Acetylneuraminate => Ferricytochrome b5 + N-Glycoloyl-neuraminate. N-Acetylneuraminate + 2 Ferrocytochrome b5 + Oxygen + 2 H+ <=> N-Glycoloyl-neuraminate + 2 Ferricytochrome b5 + H2O (R01803, EC 1.14.18.2). Catalysed by CMP-N-acetylneuraminate monooxygenase: cmah.
  N-Glycoloyl-neuraminate <=> CMP-N-glycoloylneuraminate. CTP + N-Glycoloyl-neuraminate <=> Diphosphate + CMP-N-glycoloylneuraminate (R04215, EC 2.7.7.43). Catalysed by N-acylneuraminate/3-deoxy-D-glycero-D-galacto-nononate cytidylyltransferase: cmasa.
  Ferricytochrome b5 => Ferrocytochrome b5. NADH + 2 Ferricytochrome b5 <=> NAD+ + 2 Ferrocytochrome b5 + H+ (R00100, EC 1.6.2.2). Catalysed by cytochrome-b5 reductase: 119006478, 119023698, 119032443.
  N-Acetylneuraminate => N-Acetyl-D-mannosamine. N-Acetylneuraminate <=> N-Acetyl-D-mannosamine + Pyruvate (R01811, EC 4.1.3.3). Catalysed by N-acetylneuraminate lyase: npl (119029337).
  D-Glucose 1-phosphate <=> UDP-glucose. UTP + D-Glucose 1-phosphate <=> Diphosphate + UDP-glucose (R00289, EC 2.7.7.9). Catalysed by UTP--glucose-1-phosphate uridylyltransferase: 119022212, ugp2b (119033545).
  N-Acetyl-alpha-D-glucosamine 1-phosphate => UDP-N-acetyl-alpha-D-glucosamine. UTP + N-Acetyl-alpha-D-glucosamine 1-phosphate <=> Diphosphate + UDP-N-acetyl-alpha-D-glucosamine (R00416, EC 2.7.7.23). Catalysed by UDP-N-acetylglucosamine/UDP-N-acetylgalactosamine diphosphorylase: uap1 (119029064), uap1l1 (119030533).

Name of this pathway: O-Antigen nucleotide sugar biosynthesis - Acanthopagrus latus (yellowfin seabream)
KEGG pathway alat00541
Class: Metabolism > Glycan biosynthesis and metabolism

Modules complete in this genome:
  CMP-Neu5Ac/Neu5Gc biosynthesis, animals, UDP-GlcNAc => CMP-Neu5Ac => CMP-Neu5Gc (M00955)
  GDP-L-Fuc biosynthesis, GDP-Man => GDP-L-Fuc (M01016)
